MapMan bin: Amino acid metabolism > degradation > cysteine > cysteine desulfhydrase
Species: Solanum tuberosum
Database: MapMan bin assignment (PLAZA 5.0)
Identifier: 4.2.6.3
Parent bin: Amino acid metabolism > degradation > cysteine

Genes assigned to this bin (2):
- LOC102586162 (L-cysteine desulfhydrase)
- LOC102604167 (probable L-cysteine desulfhydrase, chloroplastic)
